Organism: Eulacestoma nigropectus. Proteins placed by automatic annotation (unreviewed entries).

Member: 4-hydroxybenzoate polyprenyltransferase (EC 2.5.1.39). Genes: Ubiad1 (EULNIG_R05984, A0A7K8DJI2)
  menadiol + (2E,6E,10E)-geranylgeranyl diphosphate = menaquinol-4 + diphosphate [RHEA:74083]
  all-trans-decaprenyl diphosphate + 4-hydroxybenzoate = 4-hydroxy-3-(all-trans-decaprenyl)benzoate + diphosphate [RHEA:44564]

Pathway: menaquinone biosynthesis (quinol/quinone metabolism) in Eulacestoma nigropectus.
